Organism: Pseudonocardia bannensis. Proteins placed by automatic annotation (unreviewed entries).

Member: molybdopterin molybdotransferase (EC 2.10.1.1). Genes: HF519_02735 (A0A848DD45), HF519_04275 (A0A848DE00), HF519_04270 (A0A848DE08), HF519_26655 (A0A848DQE9)
  adenylyl-molybdopterin + molybdate = Mo-molybdopterin + AMP + H(+) [RHEA:35047]
Member: GTP 3',8-cyclase (EC 4.1.99.22). Genes: moaA (HF519_30145, A0A848DS75)
  GTP + AH2 + S-adenosyl-L-methionine = (8S)-3',8-cyclo-7,8-dihydroguanosine 5'-triphosphate + 5'-deoxyadenosine + L-methionine + A + H(+) [RHEA:49576]
Member: cyclic pyranopterin monophosphate synthase (EC 4.6.1.17). Genes: moaC (HF519_25245, A0A848DQN7)
  (8S)-3',8-cyclo-7,8-dihydroguanosine 5'-triphosphate = cyclic pyranopterin phosphate + diphosphate [RHEA:49580]
Other members. Genes: HF519_25250 (A0A848DPP7)

Pathway: molybdopterin biosynthesis (cofactor biosynthesis) in Pseudonocardia bannensis.
